DTTP biosynthesis in Mucilaginibacter gilvus

Class: Pyrimidine metabolism. Proteins placed by automatic annotation (unreviewed entries).

Member: thymidylate synthase (EC 2.1.1.45). Genes: thyA (EPL05_00650, A0A444MTW3)
  dUMP + (6R)-5,10-methylene-5,6,7,8-tetrahydrofolate = 7,8-dihydrofolate + dTMP [RHEA:12104]
